A KEGG organism pathway
Organism: Ictidomys tridecemlineatus (thirteen-lined ground squirrel) (Eukaryotes > Animals > Mammals > Rodents)
Derived from the reference map by orthology, which does not show that the pathway is active here.

Interactions and regulation (reference wiring, genes placed by orthology):
Key: -> activation, -| inhibition, => induced expression, =| repressed expression, --- binding, -+- dissociation, ..> indirect effect, -/- lost interaction, ... state change.
Mdm2/101971676 [MDM2] -| Tp53
Ep300/Crebbp -| Tp53
Psmc1 -| Rb1

Genes:
Pkm (101957286): pyruvate kinase PKM isoform X1 [K00873; EC 2.7.1.40]
101962660: phosphatidylinositol-4,5-bisphosphate 3-kinase catalytic subunit alpha/beta/delta [K00922; EC 2.7.1.153]
101965906: phosphatidylinositol-4,5-bisphosphate 3-kinase catalytic subunit alpha/beta/delta [K00922; EC 2.7.1.153]
101968896: phosphatidylinositol-4,5-bisphosphate 3-kinase catalytic subunit alpha/beta/delta [K00922; EC 2.7.1.153]
Pik3cb (101970750): phosphatidylinositol 4,5-bisphosphate 3-kinase catalytic subunit beta isoform [K00922; EC 2.7.1.153]
Pik3ca (101976353): phosphatidylinositol 4,5-bisphosphate 3-kinase catalytic subunit alpha isoform [K00922; EC 2.7.1.153]
Pik3cd (101978230): phosphatidylinositol 4,5-bisphosphate 3-kinase catalytic subunit delta isoform isoform X1 [K00922; EC 2.7.1.153]
Cdk1 (101965468): cyclin-dependent kinase 1 [K02087; EC 2.7.11.22, 2.7.11.23]
Cdk4 (101977768): cyclin-dependent kinase 4 isoform X1 [K02089; EC 2.7.11.22]
Cdk6 (101968588): cyclin-dependent kinase 6 [K02091; EC 2.7.11.22]
Atp6v0d1 (101957956): V-type proton ATPase subunit d 1 [K02146]
Atp6v0d2 (101977464): V-type proton ATPase subunit d 2 [K02146]
Bad (101960598): bcl2-associated agonist of cell death isoform X2 [K02158]
Bax (101976941): apoptosis regulator BAX isoform X1 [K02159]
101967214: caspase 3 [K02187; EC 3.4.22.56]
Casp3 (101975129): caspase-3 isoform X1 [K02187; EC 3.4.22.56]
Cdk2 (101978133): cyclin-dependent kinase 2 isoform X1 [K02206; EC 2.7.11.22]
Chek1 (101968394): serine/threonine-protein kinase Chk1 isoform X1 [K02216; EC 2.7.11.1]
Polb (101961882): DNA polymerase beta [K02330; EC 2.7.7.7, 4.2.99.-]
Nfkb1 (101972573): nuclear factor NF-kappa-B p105 subunit isoform X2 [K02580]
Pik3r1 (101962360): phosphatidylinositol 3-kinase regulatory subunit alpha isoform X1 [K02649]
Pik3r2 (101964684): phosphatidylinositol 3-kinase regulatory subunit beta [K02649]
Pik3r3 (101972903): phosphatidylinositol 3-kinase regulatory subunit gamma [K02649]
Hras (101959985): GTPase HRas isoform X2 [K02833]
Psmc1 (101978268): 26S proteasome regulatory subunit 4 isoform X1 [K03062]
Tbpl1 (101962687): transcription initiation factor TFIID TATA-box-binding protein [K03120]
Tbp (101973510): transcription initiation factor TFIID TATA-box-binding protein [K03120]
Tbpl2 (101976434): transcription initiation factor TFIID TATA-box-binding protein [K03120]
Gtf2a2 (101974034): transcription initiation factor TFIIA small subunit [K03123]
Gtf2b (101958444): transcription initiation factor TFIIB [K03124]
Gtf2e1 (101954824): transcription initiation factor TFIIE subunit alpha [K03136]
Gtf2e2 (101956626): transcription initiation factor TFIIE subunit beta [K03137]
Gtf2h1 (101964004): transcription initiation factor TFIIH subunit 1 [K03141]
Gtf2h2c (101957203): transcription initiation factor TFIIH subunit 2 [K03142]
Gtf2h3 (101972114): transcription initiation factor TFIIH subunit 3 [K03143]
Gtf2h4 (101967928): transcription initiation factor TFIIH subunit 4 [K03144]
Ltbr (101965093): tumor necrosis factor receptor superfamily member 3 isoform X1 [K03159]
Tradd (101976396): tumor necrosis factor receptor type 1-associated DEATH domain protein [K03171]
Traf1 (101959404): TNF receptor-associated factor 1 [K03172]
Traf2 (101958428): TNF receptor-associated factor 2 isoform X6 [K03173; EC 2.3.2.27]
Traf3 (101954610): TNF receptor-associated factor 3 isoform X2 [K03174]
Cdc20 (101978440): cell division cycle protein 20 homolog [K03363]
Skp2 (101975689): S-phase kinase-associated protein 2 isoform X4 [K03875]
C3 (101959731): complement component 3 [K03990]
Ccr3 (101964482): C-C chemokine receptor type 3 [K04178]
Ccr4 (101961195): C-C chemokine receptor type 4 [K04179]
101965069: C-C chemokine receptor type 5 [K04180]
Ccr8 (101955440): C-C chemokine receptor type 8 [K04183]
Prkaca (101963269): cAMP-dependent protein kinase catalytic subunit alpha [K04345; EC 2.7.11.11]
Prkacb (101967689): cAMP-dependent protein kinase catalytic subunit beta isoform X1 [K04345; EC 2.7.11.11]
Grb2 (101959359): growth factor receptor-bound protein 2 [K04364]
Mapk3 (101957333): mitogen-activated protein kinase 3 [K04371; EC 2.7.11.24]
Mapk1 (101970679): mitogen-activated protein kinase 1 [K04371; EC 2.7.11.24]
101958119: cyclic AMP-dependent transcription factor ATF-4 [K04374]
Atf4 (101961798): cyclic AMP-dependent transcription factor ATF-4 [K04374]
Srf (101975654): LOW QUALITY PROTEIN: serum response factor [K04378]
Rac1 (101963776): ras-related C3 botulinum toxin substrate 1 [K04392]
Cdc42 (101959100): cell division control protein 42 homolog isoform X2 [K04393]
101966144: cell division control protein 42 [K04393]
Casp8 (101958442): caspase-8 isoform X1 [K04398; EC 3.4.22.61]
Mapkapk2 (101966624): MAP kinase-activated protein kinase 2 [K04443; EC 2.7.11.1]
Jun (101954731): transcription factor AP-1 [K04448]
Atf2 (101960285): LOW QUALITY PROTEIN: cyclic AMP-dependent transcription factor ATF-2 [K04450]
Tp53 (101957738): cellular tumor antigen p53 [K04451]
Nfkb2 (101974580): nuclear factor NF-kappa-B p100 subunit isoform X3 [K04469]
Ep300 (101956838): histone acetyltransferase p300 isoform X1 [K04498; EC 2.3.1.48]
Crebbp (101957668): E1A/CREB-binding protein [K04498; EC 2.3.1.48]
Ccnd1 (120889971): G1/S-specific cyclin-D1 [K04503]
101959358: Ras homolog gene family, member A [K04513]
Rhoa (101966426): transforming protein RhoA [K04513]
101971159: Ras homolog gene family, member A [K04513]
Rbl1 (101959923): retinoblastoma-like protein 1 [K04681]
Cdkn2b (101972609): cyclin-dependent kinase 4 inhibitor B [K04685]
Stat3 (101966508): signal transducer and activator of transcription 3 [K04692]
Irf9 (101965097): interferon regulatory factor 9 isoform X1 [K04693]
Nfkbia (101966799): NF-kappa-B inhibitor alpha [K04734]
Rela (101955316): transcription factor p65 [K04735]
Il6st (101957786): interleukin-6 receptor subunit beta isoform X1 [K05060]
Irf3 (101961861): interferon regulatory factor 3 [K05411]
Actn4 (101955555): alpha-actinin-4 isoform X3 [K05699]
Actn1 (101960860): alpha-actinin-1 isoform X1 [K05699]
Src (101962014): proto-oncogene tyrosine-protein kinase Src isoform X3 [K05704; EC 2.7.10.2]
Pxn (101956013): paxillin isoform X7 [K05760]
Gsn (101960749): gelsolin [K05768]
Scin (101972177): gelsolin [K05768]
Lyn (101967940): tyrosine-protein kinase Lyn isoform X1 [K05854; EC 2.7.10.2]
Syk (101975184): tyrosine-protein kinase SYK [K05855; EC 2.7.10.2]
Creb1 (101964691): cyclic AMP-responsive element-binding protein 1 isoform X1 [K05870]
Rbpj (101965208): recombining binding protein suppressor of hairless [K06053]
Rbpjl (101978584): recombining binding protein suppressor of hairless [K06053]
Kat2a (101964535): histone acetyltransferase [K06062; EC 2.3.1.48]
Kat2b (101965974): histone acetyltransferase [K06062; EC 2.3.1.48]
Snw1 (101968301): SNW domain-containing protein 1 [K06063]
Hdac1 (101963954): histone deacetylase 1 [K06067; EC 3.5.1.98]
Hdac2 (101966841): histone deacetylase 2 [K06067; EC 3.5.1.98]
Rb1 (101976066): retinoblastoma-associated protein isoform X3 [K06618]
101977127: cyclin-dependent kinase inhibitor 2A [K06621]
Cdkn1b (101957648): cyclin-dependent kinase inhibitor 1B [K06624]
Cdkn1a (101961877): cyclin-dependent kinase inhibitor 1 isoform X1 [K06625]
Ccne1 (101958117): G1/S-specific cyclin-E1 isoform X2 [K06626]
Ccne2 (101963242): G1/S-specific cyclin-E2 isoform X1 [K06626]
Ccna2 (101967037): cyclin-A2 [K06627]
Ccna1 (101972246): cyclin-A1 [K06627]
Ywhae (101955392): 14-3-3 protein epsilon isoform X1 [K06630]
Mdm2 (101957629): E3 ubiquitin-protein ligase Mdm2 isoform X1 [K06643; EC 2.3.2.27]
101971676: E3 ubiquitin-protein ligase Mdm2 [K06643; EC 2.3.2.27]
101954959: saoe class I histocompatibility antigen, A alpha chain-like isoform X3 [K06751]
101956844: HLA class I histocompatibility antigen, B alpha chain-like [K06751]
101958159: H-2 class I histocompatibility antigen, Q10 alpha chain-like [K06751]
101958851: patr class I histocompatibility antigen, B-2 alpha chain-like [K06751]
101959493: HLA class I histocompatibility antigen, alpha chain G-like isoform X2 [K06751]
101960640: H-2 class I histocompatibility antigen, Q7 alpha chain-like [K06751]
101960945: H-2 class I histocompatibility antigen, Q10 alpha chain-like [K06751]
101961020: popy Class I histocompatibility antigen, A-1 alpha chain-like [K06751]
101961596: patr class I histocompatibility antigen, A-108 alpha chain-like [K06751]
101965888: patr class I histocompatibility antigen, A-2 alpha chain-like isoform X4 [K06751]
101966190: class I histocompatibility antigen, Gogo-B*0101 alpha chain-like [K06751]
101966484: HLA class I histocompatibility antigen, B alpha chain-like isoform X4 [K06751]
101967338: class I histocompatibility antigen, Gogo-OKO alpha chain-like [K06751]
101967717: saoe class I histocompatibility antigen, A alpha chain-like [K06751]
101967997: patr class I histocompatibility antigen, A-126 alpha chain-like isoform X4 [K06751]
101972759: popy Class I histocompatibility antigen, A-1 alpha chain-like [K06751]
101974336: H-2 class I histocompatibility antigen, alpha chain-like [K06751]
101976867: patr class I histocompatibility antigen, CH28 alpha chain-like [K06751]
101977967: LOW QUALITY PROTEIN: saoe class I histocompatibility antigen, A alpha chain-like [K06751]
120889226: zinc-alpha-2-glycoprotein-like [K06751]
Ikbkg (101955264): NF-kappa-B essential modulator isoform X5 [K07210]
Kras (101964114): GTPase KRas isoform X1 [K07827]
Nras (101975906): GTPase NRas [K07828]
Rasa2 (101961915): ras GTPase-activating protein 2 [K08053]
Hpn (101974299): hepsin [K08665; EC 3.4.21.106]
Creb5 (101959389): cyclic AMP-responsive element-binding protein 5 [K09047]
Creb3l1 (101959829): cyclic AMP-responsive element-binding protein 3-like protein 1 isoform X2 [K09048]
Creb3l2 (101964768): cyclic AMP-responsive element-binding protein 3-like protein 2 [K09048]
Creb3l3 (101975051): cyclic AMP-responsive element-binding protein 3-like protein 3 [K09048]
Creb3l4 (101977662): cyclic AMP-responsive element-binding protein 3-like protein 4 isoform X1 [K09048]
Creb3 (101978586): cyclic AMP-responsive element-binding protein 3 [K09048]
Atf6b (101975370): cyclic AMP-dependent transcription factor ATF-6 beta [K09049]
Rel (101969447): proto-oncogene c-Rel isoform X1 [K09254]
Irf7 (101968885): interferon regulatory factor 7 [K09447]
Dnaja3 (101972618): DnaJ homolog subfamily A member 3 [K09504]
Traf5 (101967109): TNF receptor-associated factor 5 [K09849]
Pmaip1 (101970631): phorbol-12-myristate-13-acetate-induced protein 1 [K10131]
Ccnd2 (101967025): G1/S-specific cyclin-D2 [K10151]
Ccnd3 (101970300): G1/S-specific cyclin-D3 isoform X1 [K10152]
Ube3a (101971156): ubiquitin-protein ligase E3A isoform X3 [K10587; EC 2.3.2.26]
Ddb1 (101975137): DNA damage-binding protein 1 [K10610]
Ubr4 (101974982): E3 ubiquitin-protein ligase UBR4 [K10691; EC 2.3.2.27]
Jak1 (101967614): tyrosine-protein kinase JAK1 isoform X1 [K11217; EC 2.7.10.2]
Jak3 (101968159): tyrosine-protein kinase JAK3 [K11218; EC 2.7.10.2]
Stat5a (101954799): signal transducer and activator of transcription 5A [K11223]
101954516: signal transducer and activator of transcription 5B [K11224]
101957760: histone H2B type 1-K [K11252]
101962379: histone H2B type 3-A [K11252]
101975357: histone H2B type 1-C/E/F/G/I [K11252]
101975916: histone H2B type 1-M [K11252]
120889489: late histone H2B.L4-like [K11252]
101966143: histone H4 [K11254]
Hdac3 (101960952): histone deacetylase 3 [K11404; EC 3.5.1.98]
Hdac8 (101968397): histone deacetylase 8 isoform X1 [K11405; EC 3.5.1.98]
Hdac4 (101955642): histone deacetylase 4/5 [K11406; EC 3.5.1.98]
Hdac5 (101972106): histone deacetylase 4/5 [K11406; EC 3.5.1.98]
Hdac6 (101968285): histone deacetylase 6 [K11407; EC 3.5.1.98]
Hdac7 (101960868): histone deacetylase 7 [K11408; EC 3.5.1.98]
Hdac9 (101977465): histone deacetylase 9 [K11409; EC 3.5.1.98]
Hdac11 (101961895): histone deacetylase 11 [K11418; EC 3.5.1.98]
Ddx3x (101971904): ATP-dependent RNA helicase DDX3X [K11594; EC 5.6.2.7]
Usp7 (101963525): ubiquitin carboxyl-terminal hydrolase 7 isoform X3 [K11838; EC 3.4.19.12]
Dlg1 (101967359): disks large homolog 1 isoform X4 [K12076]
Egr2 (101961496): early growth response protein 2 [K12496]
Hnrnpk (101969082): heterogeneous nuclear ribonucleoprotein K [K12886]
Bak1 (101975830): bcl-2 homologous antagonist/killer isoform X2 [K14021]
Vdac3 (101956624): voltage-dependent anion-selective channel protein 3 isoform X1 [K15041]
Vac14 (101956514): vacuole morphology and inheritance protein 14 [K15305]
Sp100 (101977280): nuclear body protein Sp100 [K15413]
Snd1 (101968694): staphylococcal nuclease domain-containing protein 1 [K15979]
Scrib (101961580): protein scribble homolog [K16175]
Eif2ak2 (101973569): (RefSeq) interferon-induced, double-stranded RNA-activated protein kinase isoform X1 [K16195; EC 2.7.11.1]
101955790: 14-3-3 protein beta/theta/zeta [K16197]
Ywhab (101956748): 14-3-3 protein beta/alpha [K16197]
101965246: 14-3-3 protein beta/theta/zeta [K16197]
Ywhaz (101968271): 14-3-3 protein zeta/delta [K16197]
Ywhaq (101969116): 14-3-3 protein theta [K16197]
Ywhah (101954599): 14-3-3 protein eta isoform X2 [K16198]
Ywhag (101964196): 14-3-3 protein gamma [K16198]
Rbl2 (101968576): retinoblastoma-like protein 2 isoform X1 [K16332]
Hdac10 (101964041): histone deacetylase 10 [K18671; EC 3.5.1.98]

This pathway is Viral carcinogenesis - Ictidomys tridecemlineatus (thirteen-lined ground squirrel).
KEGG pathway iti05203
Class: Human Diseases > Cancer: overview
